Cysteine biosynthesis in Halothiobacillus neapolitanus c2

Genome GCF_000024765.1 (Gammaproteobacteria); 6 of 8 orthologous groups present.

- CysN, Sulfate adenylyltransferase large subunit (COG2895; EC 2.7.7.4): HNEAP_RS07510 (WP_012824363.1, 486 aa)
  sulfate + ATP + H(+) = adenosine 5'-phosphosulfate + diphosphate
- CysC, Adenylylsulfate kinase (COG0529; EC 2.7.1.25): HNEAP_RS07520 (WP_012824365.1, 198 aa)
  adenosine 5'-phosphosulfate + ATP = 3'-phosphoadenylyl sulfate + ADP + H(+)
- CysH, Phosphoadenylyl sulfate (PAPS) reductase (COG0175; EC 1.8.4.8): HNEAP_RS07505 (WP_012824362.1, 300 aa)
  [thioredoxin]-disulfide + sulfite + adenosine 3',5'-bisphosphate + 2 H(+) = [thioredoxin]-dithiol + 3'-phosphoadenylyl sulfate
- CysJ, Sulfite reductase alpha subunit (flavoprotein) (COG0369; EC 1.8.1.2): HNEAP_RS12165 (WP_166635970.1, 832 aa)
  hydrogen sulfide + 3 NADP(+) + 3 H2O = sulfite + 3 NADPH + 4 H(+)
- CysE, Serine acetyltransferase (COG1045; EC 2.3.1.30): HNEAP_RS10910 (WP_012825036.1, 280 aa)
  L-serine + acetyl-CoA = O-acetyl-L-serine + CoA
- CysK, Cysteine synthase (COG0031; EC 2.5.1.47): HNEAP_RS06450 (WP_012824155.1, 300 aa)
  O-acetyl-L-serine + hydrogen sulfide = L-cysteine + acetate
Not found in this genome: MET3 (COG2046), CysI (COG0155)
